Organism: Eucalyptus grandis
Source: MapMan bin assignment (PLAZA 5.0)

Genes assigned to this bin (1):
- LOC104426693 (sm-like protein LSM2)

MapMan bin: RNA processing > pre-mRNA splicing > U6-associated LSm accessory ribonucleoprotein complex > component LSm2
Identifier: 16.2.3.2
Parent bin: RNA processing > pre-mRNA splicing > U6-associated LSm accessory ribonucleoprotein complex
